Organism: Tinamus guttatus. Proteins placed by automatic annotation (unreviewed entries).

Sub-pathway: S-adenosylmethioninamine from S-adenosyl-L-methionine
Step 1 of 1: adenosylmethionine decarboxylase (EC 4.1.1.50). Genes: N309_07246 (A0A099ZHG0)
  S-adenosyl-L-methionine + H(+) = S-adenosyl 3-(methylsulfanyl)propylamine + CO2 [RHEA:15981]

Pathway: S-adenosylmethioninamine biosynthesis (amine and polyamine biosynthesis) in Tinamus guttatus.
